L-phenylalanine biosynthesis II

Organism: Oryza barthii
Source: ObarthiiCyc enzyme list, placed on PMN pathways by enzyme name (computationally predicted pathway/genome database)

Reaction steps:
1. chorismate => prephenate (EC 5.4.99.5; CHORISMATEMUT-RXN)
   enzyme: chorismate mutase, encoded by OBART08G16190, OBART12G16760, OBART01G32020, OBART02G06120
2. prephenate + L-glutamate <=> L-arogenate + 2-oxoglutarate (EC 2.6.1.79; PREPHENATE-TRANSAMINE-RXN)
   no enzyme is linked to this step in the database
3. H+ + L-arogenate => CO2 + H2O + L-phenylalanine (EC 4.2.1.91; CARBOXYCYCLOHEXADIENYL-DEHYDRATASE-RXN)
   enzyme: arogenate dehydratase, encoded by OBART08G14400, OBART09G19900, OBART09G19930, OBART01G18260, OBART07G15940, OBART04G11580, OBART10G16270, OBART02G10950

Genes (12): OBART08G16190, OBART12G16760, OBART01G32020, OBART02G06120, OBART08G14400, OBART09G19900, OBART09G19930, OBART01G18260, OBART07G15940, OBART04G11580, OBART10G16270, OBART02G10950

Identifier: PWY-3462
Pathway class: L-phenylalanine Biosynthesis
Part of: superpathway of L-phenylalanine and L-tyrosine biosynthesis
Evidence in the reference record: computational

Summary (from the reference record of this pathway):
The three aromatic amino acids, tryptophan, tyrosine, and phenylalanine, derived from the common precursor chorismate, are not only constituents of proteins but also precursors of many secondary metabolites found in plants. There are two possible routes to synthesize phenylalanine from the intermediate prephenate: via arogenate by the activity of prephenate aminotransferase or via phenylpyruvate by the activity of prephenate dehydratase. The phenylpyruvate route has been confirmed in many microorganisms including E.coli and yeast. However, compiling evidence suggests that many plants employ the arogenate route. There is so far no evidence for the phenylpyruvate route in plants. Prephenate dehydratase has never been detected in any plants. Yet, the two alternative routes have been reported co-exist in many microorganisms. Arogenate is the branch-point and the immediate precursor for the synthesis of both tyrosine and phenylalanine. Arogenate dehydratase is the key enzyme channeling arogenate towards phenylalanine synthesis. Its activity is strongly feedback inhibited by phenylalanine.
